EMBL GEMs Bizionia echini DSM 23925: Tyrosine metabolism
Organism: Bizionia echini DSM 23925
6 reactions and 4 genes.
The model file names no subsystems; reactions are grouped by the subsystem or pathway that their identifiers have in BiGG, VMH, KEGG or MetaCyc, so a group may be only a fragment of its pathway.

1. 4 Hydroxyphenylpyruvateoxygen oxidoreductase, EC 1.13.11.27
   3-(4-Hydroxyphenyl)pyruvate + O2 -> CO2 + Homogentisate  (cytosol)
   Genes: WP_092206015.1

2. Homogentisateoxygen 1 2 oxidoreductase  decyclizing, EC 1.13.11.5
   O2 + Homogentisate -> H+ + 4 Maleylacetoacetate  (cytosol)
   Genes: WP_092206016.1

3. Maleylacetoacetate isomerase, EC 5.2.1.2
   4 Maleylacetoacetate -> 4 Fumarylacetoacetate  (cytosol)

4. Fumarylacetoacetase, EC 3.7.1.2
   H2O + 4 Fumarylacetoacetate -> Acetoacetate + Fumarate + H+  (cytosol)
   Genes: WP_092208332.1

5. 5 carboxymethyl 2 hydroxymuconate delta isomerase, EC 5.3.3.10
   5-Carboxymethyl-2-hydroxymuconate -> 5-Carboxy-2-oxohept-3-enedioate  (cytosol)

6. 2-hydroxyhepta-2,4-diene-1,7-dioate isomerase
   2-Hydroxyhepta-2-4-dienedioate <-> 2-Oxohept-3-ene-1,7-dioate  (cytosol)
   Genes: WP_092209692.1